Organism: Glycine max
Source: MapMan bin assignment (PLAZA 5.0)

Mercaptopyruvate sulfurtransferase (2):
LOC100796802, LOC100798053

Sulfur dioxygenase (1):
GLYII-6

Desulfhydrase (5):
LOC100778443, LOC100786129, LOC100793745, LOC100796732, LOC100787528

MapMan bin: Amino acid metabolism > degradation > cysteine
Identifier: 4.2.6
Parent bin: Amino acid metabolism > degradation
Child terms with annotated genes: Amino acid metabolism > degradation > cysteine > mercaptopyruvate sulfurtransferase (2); Amino acid metabolism > degradation > cysteine > sulfur dioxygenase (1); Amino acid metabolism > degradation > cysteine > cysteine desulfhydrase (5)
